Organism: Clostridium fallax. Proteins placed by automatic annotation (unreviewed entries).

Sub-pathway: GMP from XMP (L-Gln route)
Step 1 of 1: GMP synthase (glutamine-hydrolyzing) (EC 6.3.5.2). Genes: guaA (SAMN05443638_1369, A0A1M4Z393)
  XMP + L-glutamine + ATP + H2O = GMP + L-glutamate + AMP + diphosphate + 2 H(+) [RHEA:11680]

Pathway: GMP biosynthesis (purine metabolism) in Clostridium fallax.
